Glycogen biosynthesis in Gardnerella vaginalis

Class: Glycan biosynthesis. Proteins placed by automatic annotation (unreviewed entries).

Other members. Genes: glgB (AXE76_00870, A0A3E1IQ08)
